A KEGG organism pathway
Organism: Bradyrhizobium barranii subsp. barranii (Prokaryotes > Bacteria > Alphaproteobacteria > Bradyrhizobium)
Projected from a reference pathway through KEGG orthologs, so not all of it need apply to this organism.

Genes:
mutS (J4G43_051485): DNA mismatch repair protein MutS [K03555]
mutL (J4G43_008415): DNA mismatch repair endonuclease MutL [K03572]
J4G43_009040: UvrD-helicase domain-containing protein [K03657; EC 5.6.2.4]
J4G43_032695: ATP-dependent helicase [K03657; EC 5.6.2.4]
J4G43_038960: UvrD-helicase domain-containing protein [K03657; EC 5.6.2.4]
xseA (J4G43_008360): exodeoxyribonuclease VII large subunit [K03601; EC 3.1.11.6]
J4G43_014660: exodeoxyribonuclease VII small subunit [K03602; EC 3.1.11.6]
recJ (J4G43_025150): single-stranded-DNA-specific exonuclease RecJ [K07462; EC 3.1.-.-]
J4G43_028395: single-stranded DNA-binding protein [K03111]
dnaE (J4G43_029325): DNA polymerase III subunit alpha [K02337; EC 2.7.7.7]
dnaN (J4G43_000015): DNA polymerase III subunit beta [K02338; EC 2.7.7.7]
J4G43_004270: DNA polymerase III subunit gamma/tau [K02343; EC 2.7.7.7]
holA (J4G43_001220): DNA polymerase III subunit delta [K02340; EC 2.7.7.7]
J4G43_027155: DNA polymerase III subunit delta' [K02341; EC 2.7.7.7]
dnaQ (J4G43_001165): DNA polymerase III subunit epsilon [K02342; EC 2.7.7.7]
J4G43_002425: 3'-5' exonuclease [K02342; EC 2.7.7.7]
J4G43_002585: 3'-5' exonuclease [K02342; EC 2.7.7.7]
J4G43_002780: 3'-5' exonuclease [K02342; EC 2.7.7.7]
J4G43_023325: DNA polymerase III subunit chi [K02339; EC 2.7.7.7]
ligA (J4G43_039150): NAD-dependent DNA ligase LigA [K01972; EC 6.5.1.2]

This pathway is Mismatch repair - Bradyrhizobium barranii subsp. barranii.
KEGG pathway bban03430
Class: Genetic Information Processing > Replication and repair

DNA mismatch repair (MMR) is a highly conserved biological pathway that plays a key role in maintaining genomic stability. MMR corrects DNA mismatches generated during DNA replication, thereby preventing mutations from becoming permanent in dividing cells. MMR also suppresses homologous recombination and was recently shown to play a role in DNA damage signaling. Defects in MMR are associated with genome-wide instability, predisposition to certain types of cancer including HNPCC, resistance to certain chemotherapeutic agents, and abnormalities in meiosis and sterility in mammalian systems. The Escherichia coli MMR pathway has been extensively studied and is well characterized. In E. coli, the mismatch-activated MutS-MutL-ATP complex licenses MutH to incise the nearest unmethylated GATC sequence. UvrD and an exonuclease generate a gap. This gap is filled by pol III and DNA ligase. The GATC sites are then methylated by Dam. Several human MMR proteins have been identified based on their homology to E. coli MMR proteins. These include human homologs of MutS and MutL. Although E. coli MutS and MutL proteins are homodimers, human MutS and MutL homologs are heterodimers. The role of hemimethylated dGATC sites as a signal for strand discrimination is not conserved from E. coli to human. Human MMR is presumed to be nick-directed in vivo, and is thought to discriminate daughter and template strands using a strand-specific nick.
